Organism: Aestuariibaculum sediminum. Proteins placed by automatic annotation (unreviewed entries).

Other members. Genes: ICJ83_10435 (A0A8J6Q7F5), ICJ83_05250 (A0A8J6QGM4)

Pathway: L-arabinan degradation (glycan metabolism) in Aestuariibaculum sediminum.
